Protein biosynthesis > ribosome biogenesis > small ribosomal subunit (SSU) > SSU processome > pre-40S ribosomal subunit nuclear assembly > assembly factor (UTP7)
Ananas comosus, MapMan bin assignment (PLAZA 5.0)

Identifier: 17.1.3.2.1.10
Parent bin: Protein biosynthesis > ribosome biogenesis > small ribosomal subunit (SSU) > SSU processome > pre-40S ribosomal subunit nuclear assembly

Genes assigned to this bin (1):
- Aco017828
